# Phytohormone action > signalling peptides > CRP (cysteine-rich-peptide) category > EPF/EPFL-peptide activity

Organism: Helianthus annuus
Source: MapMan bin assignment (PLAZA 5.0)

Phytohormone action > signalling peptides > CRP (cysteine-rich-peptide) category > EPF/EPFL-peptide activity > EPF/EPFL-precursor polypeptide (17):
HanXRQChr01g0012631, HanXRQChr15g0485481, HanXRQChr10g0278541, HanXRQChr03g0060311, HanXRQChr11g0323831, HanXRQChr08g0231211, HanXRQChr10g0312391, HanXRQChr09g0253861, HanXRQChr17g0542641, HanXRQChr17g0567671, HanXRQChr15g0469381, HanXRQChr16g0507861, HanXRQChr12g0361431, HanXRQChr06g0169201, HanXRQChr09g0238021, HanXRQChr11g0320401, HanXRQChr02g0031761

Phytohormone action > signalling peptides > CRP (cysteine-rich-peptide) category > EPF/EPFL-peptide activity > ERF-peptide receptor (ER) (3):
HanXRQChr05g0135931, HanXRQChr15g0486121, HanXRQChr09g0261811

Phytohormone action > signalling peptides > CRP (cysteine-rich-peptide) category > EPF/EPFL-peptide activity > EPF-peptide receptor (TMM) (4):
HanXRQChr02g0033491, HanXRQChr06g0170811, HanXRQChr10g0280761, HanXRQChr17g0541271

Identifier: 11.10.2.3
Parent bin: Phytohormone action > signalling peptides > CRP (cysteine-rich-peptide) category
Child terms with annotated genes: Phytohormone action > signalling peptides > CRP (cysteine-rich-peptide) category > EPF/EPFL-peptide activity > EPF/EPFL-precursor polypeptide (17); Phytohormone action > signalling peptides > CRP (cysteine-rich-peptide) category > EPF/EPFL-peptide activity > ERF-peptide receptor (ER) (3); Phytohormone action > signalling peptides > CRP (cysteine-rich-peptide) category > EPF/EPFL-peptide activity > EPF-peptide receptor (TMM) (4)
